L-phenylalanine degradation in Thiomonas bhubaneswarensis

Class: Amino-acid degradation. Proteins placed by automatic annotation (unreviewed entries).

Sub-pathway: acetoacetate and fumarate from L-phenylalanine
Step 1 of 6: phenylalanine 4-monooxygenase (EC 1.14.16.1). Genes: Ga0061069_105129 (A0A0K6I1X4)
  (6R)-L-erythro-5,6,7,8-tetrahydrobiopterin + L-phenylalanine + O2 = (4aS,6R)-4a-hydroxy-L-erythro-5,6,7,8-tetrahydrobiopterin + L-tyrosine [RHEA:20273]
